Glycolysis / Gluconeogenesis - Trichothermofontia sichuanensis
KEGG pathway tsz00010
Organism: Trichothermofontia sichuanensis (Prokaryotes > Bacteria > Cyanobacteriota > Trichothermofontia)
Projected from a reference pathway through KEGG orthologs, so not all of it need apply to this organism.
Class: Metabolism > Carbohydrate metabolism

Glycolysis is the process of converting glucose into pyruvate and generating small amounts of ATP (energy) and NADH (reducing power). It is a central pathway that produces important precursor metabolites: six-carbon compounds of glucose-6P and fructose-6P and three-carbon compounds of glycerone-P, glyceraldehyde-3P, glycerate-3P, phosphoenolpyruvate, and pyruvate. Acetyl-CoA, another important precursor metabolite, is produced by oxidative decarboxylation of pyruvate. When the enzyme genes of this pathway are examined in completely sequenced genomes, the reaction steps of three-carbon compounds from glycerone-P to pyruvate form a conserved core module, which is found in almost all organisms and which sometimes contains operon structures in bacterial genomes. Gluconeogenesis is a synthesis pathway of glucose from noncarbohydrate precursors. It is essentially a reversal of glycolysis with minor variations of alternative paths.

## Glycolysis (Embden-Meyerhof pathway), glucose => pyruvate (module M00001, complete in this genome)
1. alpha-D-Glucose => alpha-D-Glucose 6-phosphate. ATP + alpha-D-Glucose <=> ADP + alpha-D-Glucose 6-phosphate (R01786, EC 2.7.1.2). Catalysed by glucokinase: OOK60_08515; glucokinase: OOK60_01715. Alternatively: Polyphosphate + alpha-D-Glucose <=> Polyphosphate + alpha-D-Glucose 6-phosphate (R02189, EC 2.7.1.63). Catalysed by polyphosphate glucokinase: OOK60_05780.
2. alpha-D-Glucose 6-phosphate <=> D-Fructose 6-phosphate (R13199, EC 5.3.1.9). Catalysed by glucose-6-phosphate isomerase: OOK60_04805, OOK60_13255.
3. D-Fructose 6-phosphate => D-Fructose 1,6-bisphosphate. ATP + D-Fructose 6-phosphate <=> ADP + D-Fructose 1,6-bisphosphate (R00756, EC 2.7.1.11). Catalysed by ATP-dependent phosphofructokinase / diphosphate-dependent phosphofructokinase: OOK60_09330.
4. D-Fructose 1,6-bisphosphate <=> Glycerone phosphate + D-Glyceraldehyde 3-phosphate (R01068, EC 4.1.2.13). Catalysed by fructose-bisphosphate aldolase, class II: fba (OOK60_15480).
5. Glycerone phosphate <=> D-Glyceraldehyde 3-phosphate. D-Glyceraldehyde 3-phosphate <=> Glycerone phosphate (R01015, EC 5.3.1.1). Catalysed by triosephosphate isomerase (TIM): tpiA (OOK60_03230).
6. D-Glyceraldehyde 3-phosphate <=> 3-Phospho-D-glyceroyl phosphate. D-Glyceraldehyde 3-phosphate + Orthophosphate + NAD+ <=> 3-Phospho-D-glyceroyl phosphate + NADH + H+ (R01061, EC 1.2.1.12, 1.2.1.59). Catalysed by glyceraldehyde 3-phosphate dehydrogenase (phosphorylating): gap (OOK60_09340); glyceraldehyde-3-phosphate dehydrogenase (NAD(P)+) (phosphorylating): OOK60_18610. Alternatively: D-Glyceraldehyde 3-phosphate + Orthophosphate + NADP+ <=> 3-Phospho-D-glyceroyl phosphate + NADPH + H+ (R01063, EC 1.2.1.59). Catalysed by glyceraldehyde-3-phosphate dehydrogenase (NAD(P)+) (phosphorylating): OOK60_18610.
7. 3-Phospho-D-glyceroyl phosphate <=> 3-Phospho-D-glycerate. ATP + 3-Phospho-D-glycerate <=> ADP + 3-Phospho-D-glyceroyl phosphate (R01512, EC 2.7.2.3). Catalysed by phosphoglycerate kinase: OOK60_03595.
8. 3-Phospho-D-glycerate <=> 2-Phospho-D-glycerate. 2-Phospho-D-glycerate <=> 3-Phospho-D-glycerate (R01518, EC 5.4.2.11, 5.4.2.12). Catalysed by 2,3-bisphosphoglycerate-dependent phosphoglycerate mutase: OOK60_10815; 2,3-bisphosphoglycerate-independent phosphoglycerate mutase: gpmI (OOK60_15775).
9. 2-Phospho-D-glycerate <=> Phosphoenolpyruvate. 2-Phospho-D-glycerate <=> Phosphoenolpyruvate + H2O (R00658, EC 4.2.1.11). Catalysed by enolase 1/2/3: eno (OOK60_13400).
10. Phosphoenolpyruvate => Pyruvate. ATP + Pyruvate <=> ADP + Phosphoenolpyruvate (R00200, EC 2.7.1.40). Catalysed by pyruvate kinase: pyk (OOK60_07715), pyk (OOK60_10820).

## Gluconeogenesis, oxaloacetate => fructose-6P (module M00003, complete in this genome)
1. Oxaloacetate => Phosphoenolpyruvate. ATP + Oxaloacetate <=> ADP + Phosphoenolpyruvate + CO2 (R00341, EC 4.1.1.49). Catalysed by phosphoenolpyruvate carboxykinase (ATP): pckA (OOK60_13845).
2. Phosphoenolpyruvate <=> 2-Phospho-D-glycerate. Reaction R00658 (eno), as in step 9 of module M00001.
3. 2-Phospho-D-glycerate <=> 3-Phospho-D-glycerate. Reaction R01518 (OOK60_10815, gpmI), as in step 8 of module M00001.
4. 3-Phospho-D-glycerate <=> 3-Phospho-D-glyceroyl phosphate. Reaction R01512 (OOK60_03595), as in step 7 of module M00001.
5. 3-Phospho-D-glyceroyl phosphate <=> D-Glyceraldehyde 3-phosphate. Reaction R01061 (gap, OOK60_18610), as in step 6 of module M00001. Alternatively: Reaction R01063 (OOK60_18610), as in step 6 of module M00001.
6. D-Glyceraldehyde 3-phosphate <=> Glycerone phosphate. Reaction R01015 (tpiA), as in step 5 of module M00001.
7. Glycerone phosphate + D-Glyceraldehyde 3-phosphate <=> D-Fructose 1,6-bisphosphate. Reaction R01068 (fba), as in step 4 of module M00001.
8. D-Fructose 1,6-bisphosphate => D-Fructose 6-phosphate. D-Fructose 1,6-bisphosphate + H2O <=> D-Fructose 6-phosphate + Orthophosphate (R00762, EC 3.1.3.11). Catalysed by fructose-1,6-bisphosphatase I: fbp (OOK60_08280); fructose-1,6-bisphosphatase II / sedoheptulose-1,7-bisphosphatase: glpX (OOK60_15700).

## Pyruvate oxidation, pyruvate => acetyl-CoA (module M00307, complete in this genome)
1. Pyruvate + Thiamin diphosphate => 2-(alpha-Hydroxyethyl)thiamine diphosphate. Pyruvate + Thiamin diphosphate <=> 2-(alpha-Hydroxyethyl)thiamine diphosphate + CO2 (R00014, EC 1.2.4.1). Catalysed by pyruvate dehydrogenase E1 component subunit alpha: pdhA (OOK60_11420); pyruvate dehydrogenase E1 component subunit beta: OOK60_16890.
2. 2-(alpha-Hydroxyethyl)thiamine diphosphate + Enzyme N6-(lipoyl)lysine <=> [Dihydrolipoyllysine-residue acetyltransferase] S-acetyldihydrolipoyllysine + Thiamin diphosphate (R03270, EC 1.2.4.1). Catalysed by pyruvate dehydrogenase E1 component subunit alpha: pdhA; pyruvate dehydrogenase E1 component subunit beta: OOK60_16890.
3. [Dihydrolipoyllysine-residue acetyltransferase] S-acetyldihydrolipoyllysine <=> Acetyl-CoA + Enzyme N6-(dihydrolipoyl)lysine. Acetyl-CoA + Enzyme N6-(dihydrolipoyl)lysine <=> CoA + [Dihydrolipoyllysine-residue acetyltransferase] S-acetyldihydrolipoyllysine (R02569, EC 2.3.1.12). Catalysed by pyruvate dehydrogenase E2 component (dihydrolipoyllysine-residue acetyltransferase): OOK60_04135.
Alternative to steps 1-3: Pyruvate => Acetyl-CoA. Pyruvate + CoA + NAD+ <=> Acetyl-CoA + CO2 + NADH + H+ (R00209, EC 1.2.1.104). Catalysed by pyruvate dehydrogenase E1 component subunit alpha: pdhA; pyruvate dehydrogenase E1 component subunit beta: OOK60_16890; dihydrolipoyl dehydrogenase: lpdA (OOK60_18630); pyruvate dehydrogenase E2 component (dihydrolipoyllysine-residue acetyltransferase): OOK60_04135. Alternatively: 2 Reduced ferredoxin + Acetyl-CoA + CO2 + 2 H+ <=> 2 Oxidized ferredoxin + Pyruvate + CoA (R01196, EC 1.2.7.1). Catalysed by pyruvate-ferredoxin/flavodoxin oxidoreductase: nifJ (OOK60_00110). Alternatively: Pyruvate + CoA + Oxidized flavodoxin <=> Acetyl-CoA + CO2 + Reduced flavodoxin (R10866, EC 1.2.8.1). Catalysed by pyruvate-ferredoxin/flavodoxin oxidoreductase: nifJ.
4. Enzyme N6-(dihydrolipoyl)lysine <=> Enzyme N6-(lipoyl)lysine. Enzyme N6-(dihydrolipoyl)lysine + NAD+ <=> Enzyme N6-(lipoyl)lysine + NADH + H+ (R07618, EC 1.8.1.4). Catalysed by dihydrolipoyl dehydrogenase: lpdA.

## Further reactions
beta-D-Glucose => beta-D-Glucose 6-phosphate. ATP + beta-D-Glucose <=> ADP + beta-D-Glucose 6-phosphate (R01600, EC 2.7.1.2). Catalysed by glucokinase: OOK60_08515; glucokinase: OOK60_01715.
beta-D-Glucose => beta-D-Glucose 6-phosphate. Polyphosphate + beta-D-Glucose <=> Polyphosphate + beta-D-Glucose 6-phosphate (R02187, EC 2.7.1.63). Catalysed by polyphosphate glucokinase: OOK60_05780.
alpha-D-Glucose 6-phosphate <=> beta-D-Glucose 6-phosphate (R02739, EC 5.3.1.9). Catalysed by glucose-6-phosphate isomerase: OOK60_04805, OOK60_13255.
alpha-D-Glucose 6-phosphate <=> beta-D-Fructose 6-phosphate (R02740, EC 5.3.1.9). Catalysed by glucose-6-phosphate isomerase: OOK60_04805, OOK60_13255.
D-Fructose 6-phosphate <=> D-Fructose 1,6-bisphosphate. Diphosphate + D-Fructose 6-phosphate <=> Orthophosphate + D-Fructose 1,6-bisphosphate (R00764, EC 2.7.1.90). Catalysed by ATP-dependent phosphofructokinase / diphosphate-dependent phosphofructokinase: OOK60_09330.
Pyruvate <=> Phosphoenolpyruvate. ATP + Pyruvate + H2O <=> AMP + Phosphoenolpyruvate + Orthophosphate (R00199, EC 2.7.9.2). Catalysed by pyruvate, water dikinase: ppsA (OOK60_01035), OOK60_02670, OOK60_16060.
Acetate => Acetyl-CoA. ATP + Acetate + CoA <=> AMP + Diphosphate + Acetyl-CoA (R00235, EC 6.2.1.1). Catalysed by acetyl-CoA synthetase: acs (OOK60_11165), acs (OOK60_14570).
Acetaldehyde <=> Acetate. Acetaldehyde + NAD+ + H2O <=> Acetate + NADH + H+ (R00710, EC 1.2.1.3). Catalysed by aldehyde dehydrogenase (NAD+): OOK60_11055.
Ethanol <=> Acetaldehyde. Ethanol + NAD+ <=> Acetaldehyde + NADH + H+ (R00754, EC 1.1.1.1). Catalysed by acetaldehyde dehydrogenase / alcohol dehydrogenase: adhE (OOK60_15735).
D-Glucose 1-phosphate <=> alpha-D-Glucose 6-phosphate (R00959, EC 5.4.2.2). Catalysed by phosphoglucomutase: OOK60_16820.

## Compounds on the reference map, across all species
Pyruvate; Acetyl-CoA; D-Glucose; Acetate; Oxaloacetate; Thiamin diphosphate; Phosphoenolpyruvate; Acetaldehyde; D-Fructose 6-phosphate; D-Glucose 1-phosphate; Glycerone phosphate; D-Glyceraldehyde 3-phosphate; (S)-Lactate; 3-Phospho-D-glycerate; beta-D-Glucose; 3-Phospho-D-glyceroyl phosphate; alpha-D-Glucose; D-Fructose 1,6-bisphosphate; Ethanol; 2-Phospho-D-glycerate; alpha-D-Glucose 6-phosphate; 2,3-Bisphospho-D-glycerate; beta-D-Glucose 6-phosphate; Salicin; 2-(alpha-Hydroxyethyl)thiamine diphosphate; Arbutin; Arbutin 6-phosphate; Salicin 6-phosphate; Enzyme N6-(lipoyl)lysine; Enzyme N6-(dihydrolipoyl)lysine; [Dihydrolipoyllysine-residue acetyltransferase] S-acetyldihydrolipoyllysine

## Modules complete in this genome
Glycolysis, core module involving three-carbon compounds (M00002)
Gluconeogenesis, oxaloacetate => fructose-6P (M00003)
Glycolysis (Embden-Meyerhof pathway), glucose => pyruvate (M00001)
Pyruvate oxidation, pyruvate => acetyl-CoA (M00307)

## Related pathways
Citrate cycle (TCA cycle); Pentose phosphate pathway; Starch and sucrose metabolism; Pyruvate metabolism; Propanoate metabolism; Carbon fixation by Calvin cycle
